Organism: Parafrankia irregularis. Proteins placed by automatic annotation (unreviewed entries).

Sub-pathway: N(2)-acetyl-L-ornithine from L-glutamate
Step 1 of 4: amino-acid N-acetyltransferase (EC 2.3.1.1); glutamate N-acetyltransferase (EC 2.3.1.35). Genes: argJ (Ga0074812_1539, A0A0S4R0Z2)
  L-glutamate + acetyl-CoA = N-acetyl-L-glutamate + CoA + H(+) [RHEA:24292]
  N(2)-acetyl-L-ornithine + L-glutamate = N-acetyl-L-glutamate + L-ornithine [RHEA:15349]
Step 2 of 4: acetylglutamate kinase (EC 2.7.2.8). Genes: argB (Ga0074812_1538, A0A0S4QZQ0)
  N-acetyl-L-glutamate + ATP = N-acetyl-L-glutamyl 5-phosphate + ADP [RHEA:14629]
Step 3 of 4: N-acetyl-gamma-glutamyl-phosphate reductase (EC 1.2.1.38). Genes: argC (Ga0074812_15310, A0A0S4R0V4)
  N-acetyl-L-glutamate 5-semialdehyde + phosphate + NADP(+) = N-acetyl-L-glutamyl 5-phosphate + NADPH + H(+) [RHEA:21588]
Step 4 of 4: acetylornithine transaminase (EC 2.6.1.11). Genes: argD (Ga0074812_1537, A0A0S4R1E2)
  N(2)-acetyl-L-ornithine + 2-oxoglutarate = N-acetyl-L-glutamate 5-semialdehyde + L-glutamate [RHEA:18049]

Sub-pathway: carbamoyl phosphate from bicarbonate
Step 1 of 1: carbamoyl-phosphate synthase (glutamine-hydrolyzing) (EC 6.3.5.5). Genes: carA (Ga0074812_1138, A0A0S4QSW5)
  hydrogencarbonate + L-glutamine + 2 ATP + H2O = carbamoyl phosphate + L-glutamate + 2 ADP + phosphate + 2 H(+) [RHEA:18633]
  L-glutamine + H2O = L-glutamate + NH4(+) [RHEA:15889]
Step 1 of 1: carbamoyl-phosphate synthase (glutamine-hydrolyzing) (EC 6.3.5.5); carbamoyl-phosphate synthase (ammonia) (EC 6.3.4.16). Genes: carB (Ga0074812_1137, A0A0S4QPB1)
  hydrogencarbonate + L-glutamine + 2 ATP + H2O = carbamoyl phosphate + L-glutamate + 2 ADP + phosphate + 2 H(+) [RHEA:18633]
  hydrogencarbonate + NH4(+) + 2 ATP = carbamoyl phosphate + 2 ADP + phosphate + 2 H(+) [RHEA:18029]

Sub-pathway: L-arginine from L-ornithine and carbamoyl phosphate
Step 2 of 3: argininosuccinate synthase (EC 6.3.4.5). Genes: argG (Ga0074812_1534, A0A0S4R0K2)
  L-citrulline + L-aspartate + ATP = 2-(N(omega)-L-arginino)succinate + AMP + diphosphate + H(+) [RHEA:10932]
Step 3 of 3: argininosuccinate lyase (EC 4.3.2.1). Genes: argH (Ga0074812_1533, A0A0S4R1X1)
  2-(N(omega)-L-arginino)succinate = fumarate + L-arginine [RHEA:24020]

Not placed at a step:
Other members. Genes: Ga0074812_14216 (A0A0S4R170), argR (Ga0074812_1535, A0A0S4R2N5)

Pathway: L-arginine biosynthesis (amino-acid biosynthesis) in Parafrankia irregularis.
